Acetyl-CoA biosynthesis in Petrotoga mexicana DSM 14811

Class: Metabolic intermediate biosynthesis. Proteins placed by automatic annotation (unreviewed entries).

Sub-pathway: acetyl-CoA from acetate
Step 1 of 2: acetate kinase (EC 2.7.2.1). Genes: ackA (X927_01530, A0A2K1PE10), ackA (X927_00390, A0A2K1PFE2)
  acetate + ATP = acetyl phosphate + ADP [RHEA:11352]
